Phytohormone action > brassinosteroid > conjugation and degradation > brassinosteroid acyltransferase (PIZZA)
Arabidopsis thaliana, MapMan bin assignment (MapMan store resource 532)

Identifier: 11.3.3.4
Parent bin: Phytohormone action > brassinosteroid > conjugation and degradation

Genes assigned to this bin (1):
- BAT1
